Organism: Candidatus Burkholderia verschuerenii. Proteins placed by automatic annotation (unreviewed entries).

Member: cellulose synthase (UDP-forming) (EC 2.4.1.12). Genes: BVER_00293 (A0A0L0M6S1)
  [(1->4)-beta-D-glucosyl](n) + UDP-alpha-D-glucose = [(1->4)-beta-D-glucosyl](n+1) + UDP + H(+) [RHEA:19929]
Other members. Genes: BVER_00295 (A0A0L0M5P3)

Pathway: bacterial cellulose biosynthesis (glycan metabolism) in Candidatus Burkholderia verschuerenii.
